One subsystem of EMBL GEMs Burkholderia pseudomallei K96243, a genome-scale metabolic model of Burkholderia pseudomallei K96243: 21 reactions and 27 genes.
The model file names no subsystems; reactions are grouped by the subsystem or pathway that their identifiers have in BiGG, VMH, KEGG or MetaCyc, so a group may be only a fragment of its pathway.

1. Alcohol dehydrogenase (ethanol, NADP), EC 1.1.1.1, 1.1.1.184, 1.1.1.2
   Ethanol + NADP+ ⇌ Acetaldehyde + H+ + NADPH  (cytosol)
   Genes: YP_106820.1 or YP_112027.1

2. Enolase, EC 4.2.1.11
   D-Glycerate 2-phosphate ⇌ H2O + Phosphoenolpyruvate  (cytosol)
   Genes: YP_108866.1

3. Pyruvate kinase, EC 2.7.1.40
   ADP + H+ + Phosphoenolpyruvate → ATP + Pyruvate  (cytosol)
   Genes: YP_107422.1 or YP_109030.1 or YP_110149.1

4. Pyruvate dehydrogenase, EC 2.3.1.12
   CoA + NAD+ + Pyruvate → Acetyl-CoA + CO2 + NADH  (cytosol)
   Genes: (YP_108507.1 and YP_108896.1 and YP_108897.1) or (YP_108895.1 and YP_108896.1 and YP_108897.1) or (YP_108895.1 and YP_108896.1 and YP_111717.1)

5. Pyruvate-ferredoxin oxidoreductase, EC 1.2.7.1, 1.2.7.11
   CoA + Pyruvate + 2 Oxidized ferredoxin → Acetyl-CoA + CO2 + H+ + 2 Reduced ferredoxin  (cytosol)

6. Phosphoenolpyruvate synthase, EC 2.7.9.2
   ATP + H2O + Pyruvate → AMP + 2 H+ + Phosphoenolpyruvate + Phosphate  (cytosol)
   Genes: YP_108735.1

7. Fructose-bisphosphate aldolase, EC 4.1.2.13
   D-Fructose 1,6-bisphosphate ⇌ Dihydroxyacetone phosphate + Glyceraldehyde 3-phosphate  (cytosol)
   Genes: YP_107423.1

8. Triose-phosphate isomerase, EC 5.3.1.1
   Dihydroxyacetone phosphate ⇌ Glyceraldehyde 3-phosphate  (cytosol)
   Genes: YP_107831.1

9. Glyceraldehyde-3-phosphate dehydrogenase, EC 1.2.1.59
   Glyceraldehyde 3-phosphate + NAD+ + Phosphate ⇌ 3-Phospho-D-glyceroyl phosphate + H+ + NADH  (cytosol)
   Genes: YP_109546.1

10. Phosphoglycerate kinase, EC 2.7.2.3
   3-Phospho-D-glycerate + ATP ⇌ 3-Phospho-D-glyceroyl phosphate + ADP  (cytosol)
   Genes: YP_107421.1

11. Fructose-bisphosphatase, EC 3.1.3.11
   D-Fructose 1,6-bisphosphate + H2O → D-Fructose 6-phosphate + Phosphate  (cytosol)
   Genes: YP_109143.1

12. Glucose 6 phosphate isomerase, EC 5.3.1.9
   Beta D glucose 6 phosphate ⇌ D-Fructose 6-phosphate  (cytosol)
   Genes: YP_108035.1

13. Glucose-6-phosphate isomerase, EC 5.3.1.9
   D-Glucose 6-phosphate ⇌ D-Fructose 6-phosphate  (cytosol)
   Genes: YP_108035.1

14. Hexokinase (D-glucose:ATP), EC 2.7.1.2
   ATP + D-Glucose → ADP + D-Glucose 6-phosphate + H+  (cytosol)
   Genes: YP_109210.1 or YP_110164.1

15. PEPCK re, EC 4.1.1.32
   GTP + Oxaloacetate → CO2 + GDP + Phosphoenolpyruvate  (cytosol)
   Genes: YP_107949.1

16. Phosphoglycerate mutase, EC 5.4.2.12
   D-Glycerate 2-phosphate ⇌ 3-Phospho-D-glycerate  (cytosol)
   Genes: YP_107068.1 or YP_109542.1

17. 1,4-alpha-glucan branching enzyme (glycogen -> bglycogen), EC 2.4.1.18
   Glycogen → Branching glycogen  (cytosol)
   Genes: YP_108675.1

18. Glycogen phosphorylase, EC 2.4.1.1
   Branching glycogen + Phosphate → D-Glucose 1-phosphate  (cytosol)

19. Glucose-1-phosphate adenylyltransferase, EC 2.7.7.27
   ATP + D-Glucose 1-phosphate + H+ → ADPglucose + Diphosphate  (cytosol)
   Genes: YP_108579.1

20. Glycogen synthase (ADPGlc), EC 2.4.1.21
   ADPglucose → ADP + Glycogen + H+  (cytosol)
   Genes: YP_107743.1

21. Glycogen debranching enzyme (bglycogen -> glycogen), EC 2.4.1.18
   Branching glycogen → Glycogen  (cytosol)
   Genes: YP_108676.1

Subsystem: Glycolysis / Gluconeogenesis